EMBL GEMs Lysobacter spongiicola DSM 21749: Methionine Metabolism
Organism: Lysobacter spongiicola DSM 21749
17 reactions and 10 genes.
The model file names no subsystems; reactions are grouped by the subsystem or pathway that their identifiers have in BiGG, VMH, KEGG or MetaCyc, so a group may be only a fragment of its pathway.

reaction | equation | compartment | EC | gene rule | PMID
Homoserine O trans acetylase | Acetyl-CoA + L-Homoserine <-> CoA + O Acetyl L homoserine | cytosol | 2.3.1.31 | WP_078758666.1 | -
Metb1 | L-Cysteine + O Acetyl L homoserine -> Acetate + L-Cystathionine + H+ | cytosol | 2.5.1.48 | - | -
Cystathionine g lyase | L-Cystathionine + H2O -> 2-Oxobutanoate + L-Cysteine + Ammonium | cytosol | 4.4.1.1 | WP_078757764.1 | -
O-succinylhomoserine lyase (L-cysteine) | L-Cysteine + O-Succinyl-L-homoserine -> L-Cystathionine + H+ + Succinate | cytosol | 2.5.1.48 | WP_078758665.1 | -
Cystathionine b-lyase | L-Cystathionine + H2O -> L-Homocysteine + Ammonium + Pyruvate | cytosol | 4.4.1.8 | - | -
Adenosylhomocysteinase | S-Adenosyl-L-homocysteine + H2O <-> Adenosine + L-Homocysteine | cytosol | 3.3.1.1 | WP_078758732.1 | -
Cystathionine beta synthase | L-Homocysteine + L-Serine -> L-Cystathionine + H2O | cytosol | 4.2.1.22 | WP_078757781.1 | -
Methionine synthase | 5-Methyltetrahydrofolate + L-Homocysteine -> H+ + L-Methionine + 5,6,7,8-Tetrahydrofolate | cytosol | 2.1.1.13 | WP_078757015.1 | -
Methionine adenosyltransferase | ATP + H2O + L-Methionine -> S-Adenosyl-L-methionine + Phosphate + Diphosphate | cytosol | 2.5.1.6 | WP_078758697.1 | -
Cytosine 5 methyltransferase | S-Adenosyl-L-methionine + Cytosine <-> S-Adenosyl-L-homocysteine + H+ + 5-Methylcytosine | cytosol | 2.1.1.37 | - | -
Methionine g lyase | H2O + L-Methionine -> 2-Oxobutanoate + Ammonium + Methanethiol | cytosol | 4.4.1.11 | WP_078757166.1 | -
Methionine oxidation (spontaneous) | Hydrogen peroxide + L-Methionine -> H2O + L-Methionine Sulfoxide | cytosol | - | none (spontaneous) | -
L-methionine-S-oxide reductase | L-Methionine Sulfoxide + Reduced thioredoxin -> H2O + L-Methionine + Oxidized thioredoxin | cytosol | 1.8.4.14 | WP_078759405.1 or WP_078759406.1 | -
Methionine oxidation 2 (spontaneous) | Hydrogen peroxide + L-Methionine -> H2O + L-methionine-R-sulfoxide | cytosol | - | none (spontaneous) | -
L-methionine-R-sulfoxide reductase | L-methionine-R-sulfoxide + Reduced thioredoxin -> H2O + L-Methionine + Oxidized thioredoxin | cytosol | 1.8.4.14 | WP_078759405.1 | -
METS | 5-Methyltetrahydrofolate + L-Homocysteine -> L-Methionine + 5,6,7,8-Tetrahydrofolate | cytosol | 2.1.1.13 | WP_078757015.1 | -
Homoserine O-succinyltransferase | L-Homoserine + Succinyl-CoA -> CoA + O-Succinyl-L-homoserine | cytosol | 2.3.1.46 | - | -